Pathway: Steroid biosynthesis - Marasmius oreades (fairy-ring mushroom)
KEGG pathway more00100
Organism: Marasmius oreades (fairy-ring mushroom) (Eukaryotes > Fungi > Basidiomycetes > Agaricomycetes)
Derived from the reference map by orthology, which does not show that the pathway is active here.
Class: Metabolism > Lipid metabolism

[Ergocalciferol biosynthesis, FPP => ergosterol/ergocalciferol (module M00102, complete in this genome)]
Step 1: trans,trans-Farnesyl diphosphate => Presqualene diphosphate. 2 trans,trans-Farnesyl diphosphate <=> Diphosphate + Presqualene diphosphate (R00702, EC 2.5.1.21). Catalysed by farnesyl-diphosphate farnesyltransferase: E1B28_000697 (66069773).
Step 2: Presqualene diphosphate => Squalene. Presqualene diphosphate + NADPH + H+ <=> Diphosphate + Squalene + NADP+ (R02872, EC 2.5.1.21). Catalysed by farnesyl-diphosphate farnesyltransferase: E1B28_000697.
Step 3: Squalene => (S)-2,3-Epoxysqualene. Squalene + Oxygen + [Reduced NADPH---hemoprotein reductase] <=> (S)-2,3-Epoxysqualene + [Oxidized NADPH---hemoprotein reductase] + H2O (R02874, EC 1.14.14.17). Catalysed by squalene monooxygenase: E1B28_001681 (66070757).
Step 4: (S)-2,3-Epoxysqualene <=> Lanosterol (R03199, EC 5.4.99.7). Catalysed by lanosterol synthase: E1B28_003115 (66072191), E1B28_007407 (66076483).
Step 5: Lanosterol => 4,4-Dimethyl-5alpha-cholesta-8,14,24-trien-3beta-ol. Lanosterol + 3 [Reduced NADPH---hemoprotein reductase] + 3 Oxygen <=> 4,4-Dimethyl-5alpha-cholesta-8,14,24-trien-3beta-ol + Formate + 3 [Oxidized NADPH---hemoprotein reductase] + 4 H2O (R05640, EC 1.14.14.154). Catalysed by sterol 14alpha-demethylase: E1B28_011115 (66080190).
Step 6: 4,4-Dimethyl-5alpha-cholesta-8,14,24-trien-3beta-ol => 14-Demethyllanosterol. 14-Demethyllanosterol + NADP+ <=> 4,4-Dimethyl-5alpha-cholesta-8,14,24-trien-3beta-ol + NADPH + H+ (R05639, EC 1.3.1.70). Catalysed by Delta14-sterol reductase: E1B28_007613 (66076689), E1B28_011197 (66080272).
Step 7: 14-Demethyllanosterol => 4alpha-Methylzymosterol-4-carboxylate. 14-Demethyllanosterol + 6 Ferrocytochrome b5 + 3 Oxygen + 6 H+ <=> 4alpha-Methylzymosterol-4-carboxylate + 6 Ferricytochrome b5 + 4 H2O (R07509, EC 1.14.18.9). Catalysed by methylsterol monooxygenase: E1B28_003211 (66072287).
Step 8: 4alpha-Methylzymosterol-4-carboxylate => 3-Keto-4-methylzymosterol. 4alpha-Methylzymosterol-4-carboxylate + NADP+ <=> 3-Keto-4-methylzymosterol + NADPH + H+ + CO2 (R07494, EC 1.1.1.170). Catalysed by sterol-4alpha-carboxylate 3-dehydrogenase (decarboxylating): E1B28_012476 (66081551), E1B28_012672 (66081747).
Step 9: 3-Keto-4-methylzymosterol => 4alpha-Methylzymosterol. 3-Keto-4-methylzymosterol + NADPH + H+ <=> 4alpha-Methylzymosterol + NADP+ (R07495, EC 1.1.1.270). Catalysed by 3-keto steroid reductase: E1B28_007285 (66076361).
Step 10: 4alpha-Methylzymosterol => 4alpha-Carboxy-5alpha-cholesta-8,24-dien-3beta-ol. 4alpha-Methylzymosterol + 6 Ferrocytochrome b5 + 3 Oxygen + 6 H+ <=> 4alpha-Carboxy-5alpha-cholesta-8,24-dien-3beta-ol + 6 Ferricytochrome b5 + 4 H2O (R12403, EC 1.14.18.9). Catalysed by methylsterol monooxygenase: E1B28_003211.
Step 11: 4alpha-Carboxy-5alpha-cholesta-8,24-dien-3beta-ol => Zymosterone. 4alpha-Carboxy-5alpha-cholesta-8,24-dien-3beta-ol + NADP+ <=> Zymosterone + NADPH + H+ + CO2 (R12404, EC 1.1.1.170). Catalysed by sterol-4alpha-carboxylate 3-dehydrogenase (decarboxylating): E1B28_012476, E1B28_012672.
Step 12: Zymosterone => Zymosterol. Zymosterone + NADPH + H+ <=> Zymosterol + NADP+ (R12405, EC 1.1.1.270). Catalysed by 3-keto steroid reductase: E1B28_007285.
Step 13: Zymosterol => Fecosterol. S-Adenosyl-L-methionine + Zymosterol <=> S-Adenosyl-L-homocysteine + Fecosterol (R04427, EC 2.1.1.41). Catalysed by sterol 24-C-methyltransferase: E1B28_012717 (66081792).
Step 14: Fecosterol <=> Episterol (R07497). Catalysed by C-8 sterol isomerase: E1B28_005719 (66074795).
Step 15: Episterol => 5-Dehydroepisterol. Episterol + 2 Ferrocytochrome b5 + Oxygen + 2 H+ <=> 5-Dehydroepisterol + 2 Ferricytochrome b5 + 2 H2O (R07491, EC 1.14.19.20). Catalysed by Delta7-sterol 5-desaturase: E1B28_005920 (66074996).
Step 16: 5-Dehydroepisterol => Ergosta-5,7,22,24(28)-tetraen-3beta-ol. 5-Dehydroepisterol + NADPH + H+ + Oxygen <=> Ergosta-5,7,22,24(28)-tetraen-3beta-ol + NADP+ + 2 H2O (R07506, EC 1.14.19.41). Catalysed by sterol 22-desaturase: E1B28_009893 (66078969).
Step 17: Ergosta-5,7,22,24(28)-tetraen-3beta-ol => Ergosterol. Ergosterol + NADP+ <=> Ergosta-5,7,22,24(28)-tetraen-3beta-ol + NADPH + H+ (R05641, EC 1.3.1.71). Catalysed by Delta24(24(1))-sterol reductase: E1B28_007330 (66076406).
Step 18: Ergosterol => Vitamin D2. Ergosterol + hn <=> Vitamin D2 (R03677). Non-enzymatic.

[Further reactions]
Cycloartenol => 24-Methylidenecycloartanol. Cycloartenol + S-Adenosyl-L-methionine <=> 24-Methylidenecycloartanol + S-Adenosyl-L-homocysteine (R07481, EC 2.1.1.41). Catalysed by sterol 24-C-methyltransferase: E1B28_012717.
Obtusifoliol => 4alpha-Methyl-5alpha-ergosta-8,14,24(28)-trien-3beta-ol. Obtusifoliol + 3 [Reduced NADPH---hemoprotein reductase] + 3 Oxygen <=> 4alpha-Methyl-5alpha-ergosta-8,14,24(28)-trien-3beta-ol + Formate + 3 [Oxidized NADPH---hemoprotein reductase] + 4 H2O (R05731, EC 1.14.14.154). Catalysed by sterol 14alpha-demethylase: E1B28_011115.
4alpha-Methyl-5alpha-ergosta-8,14,24(28)-trien-3beta-ol => 4alpha-Methylfecosterol. 4alpha-Methyl-5alpha-ergosta-8,14,24(28)-trien-3beta-ol + NADPH + H+ <=> 4alpha-Methylfecosterol + NADP+ (R07483, EC 1.3.1.70). Catalysed by Delta14-sterol reductase: E1B28_007613, E1B28_011197.
Delta7-Avenasterol => 5-Dehydroavenasterol. Delta7-Avenasterol + 2 Ferrocytochrome b5 + Oxygen + 2 H+ <=> 5-Dehydroavenasterol + 2 Ferricytochrome b5 + 2 H2O (R07486, EC 1.14.19.20). Catalysed by Delta7-sterol 5-desaturase: E1B28_005920.
Lathosterol => 7-Dehydrocholesterol. Lathosterol + 2 Ferrocytochrome b5 + Oxygen + 2 H+ <=> 7-Dehydrocholesterol + 2 Ferricytochrome b5 + 2 H2O (R07215, EC 1.14.19.20). Catalysed by Delta7-sterol 5-desaturase: E1B28_005920.
Episterol => 5,7,24(28)-Ergostatrienol. Episterol + 2 Ferrocytochrome b5 + Oxygen + 2 H+ <=> 5,7,24(28)-Ergostatrienol + 2 Ferricytochrome b5 + 2 H2O (R07505). Catalysed by Delta7-sterol 5-desaturase: E1B28_005920.
Lanosterol => 4,4-Dimethyl-5alpha-cholesta-8,14,24-trien-3beta-ol. Lanosterol + 6 Reduced ferredoxin + 6 H+ + 3 Oxygen <=> 4,4-Dimethyl-5alpha-cholesta-8,14,24-trien-3beta-ol + Formate + 6 Oxidized ferredoxin + 4 H2O (R12323, EC 1.14.15.36). Catalysed by sterol 14alpha-demethylase: E1B28_011115.
Cholesterol <=> Cholesterol ester. Acyl-CoA + Cholesterol <=> CoA + Cholesterol ester (R01461, EC 2.3.1.26). Catalysed by sterol O-acyltransferase: E1B28_007332 (66076408).
Cholesterol ester => Cholesterol. Cholesterol ester + H2O <=> Cholesterol + Fatty acid (R01462, EC 3.1.1.13). Catalysed by lysosomal acid lipase/cholesteryl ester hydrolase: E1B28_010058 (66079134).

[Modules complete in this genome]
Ergocalciferol biosynthesis, FPP => ergosterol/ergocalciferol (M00102)
